# RNA processing > RNA modification > mRNA methylation > adenosine N6-methylation > adenosine N6-methyltransferase complex > regulatory component FIP37

Organism: Calamus simplicifolius
Source: MapMan bin assignment (PLAZA 5.0)

Genes assigned to this bin (1):
- CALSI_Maker00009024

Identifier: 16.5.8.1.1.3
Parent bin: RNA processing > RNA modification > mRNA methylation > adenosine N6-methylation > adenosine N6-methyltransferase complex
